ATRAID: predicted functional interactions
Reactome functional interaction network. Organism: Homo sapiens.

- ATRAID has a predicted functional interaction (classifier score) with NELL1 (0.96).